One carbon pool by folate - Brevundimonas mediterranea
KEGG pathway bmed00670
Organism: Brevundimonas mediterranea (Prokaryotes > Bacteria > Alphaproteobacteria > Brevundimonas)
Genes are placed on KEGG's reference pathway by orthology. The organism may not use every step.
Class: Metabolism > Metabolism of cofactors and vitamins

## Methionine degradation (module M00035, complete in this genome)
1. L-Methionine => S-Adenosyl-L-methionine. Orthophosphate + Diphosphate + S-Adenosyl-L-methionine <=> ATP + L-Methionine + H2O (R00177, EC 2.5.1.6). Catalysed by S-adenosylmethionine synthetase: GYM46_04680.
2. S-Adenosyl-L-methionine => S-Adenosyl-L-homocysteine. S-Adenosyl-L-methionine + DNA cytosine <=> S-Adenosyl-L-homocysteine + 5-Methylcytosine in DNA (R04858, EC 2.1.1.37). Catalysed by DNA (cytosine-5)-methyltransferase 1: GYM46_06510.
3. S-Adenosyl-L-homocysteine => L-Homocysteine. S-Adenosyl-L-homocysteine + H2O <=> Adenosine + L-Homocysteine (R00192, EC 3.13.2.1). Catalysed by adenosylhomocysteinase: GYM46_07830.
4. L-Serine + L-Homocysteine => L-Cystathionine. L-Serine + L-Homocysteine <=> L-Cystathionine + H2O (R01290, EC 4.2.1.22). Catalysed by cystathionine beta-synthase: GYM46_01405.

## C1-unit interconversion, prokaryotes (module M00140, partly present)
1. Tetrahydrofolate <=> 5,10-Methylenetetrahydrofolate. 5,10-Methylenetetrahydrofolate + Glycine + H2O <=> Tetrahydrofolate + L-Serine (R00945, EC 2.1.2.1). Catalysed by glycine hydroxymethyltransferase: GYM46_16180.
2. 5,10-Methylenetetrahydrofolate <=> 5,10-Methenyltetrahydrofolate. 5,10-Methylenetetrahydrofolate + NADP+ <=> 5,10-Methenyltetrahydrofolate + NADPH (R01220, EC 1.5.1.5). Catalysed by methylenetetrahydrofolate dehydrogenase (NADP+) / methenyltetrahydrofolate cyclohydrolase: GYM46_15815.
3. 5,10-Methenyltetrahydrofolate <=> 10-Formyltetrahydrofolate. 5,10-Methenyltetrahydrofolate + H2O <=> 10-Formyltetrahydrofolate + H+ (R01655, EC 3.5.4.9). Catalysed by methylenetetrahydrofolate dehydrogenase (NADP+) / methenyltetrahydrofolate cyclohydrolase: GYM46_15815.
4. 10-Formyltetrahydrofolate <=> Tetrahydrofolate. Reaction R00943. No gene is listed for this step.

## Further reactions
- L-Cystathionine => L-Cysteine. L-Cystathionine + H2O <=> L-Cysteine + Ammonia + 2-Oxobutanoate (R01001, EC 4.4.1.1). Catalysed by cystathionine gamma-lyase: GYM46_01400.
- 5-Methyltetrahydrofolate <=> Tetrahydrofolate. 5-Methyltetrahydrofolate + L-Homocysteine <=> Tetrahydrofolate + L-Methionine (R00946, EC 2.1.1.13). Catalysed by 5-methyltetrahydrofolate--homocysteine methyltransferase: metH (GYM46_13630), GYM46_13640.
- Tetrahydrofolate <=> 5,10-Methylenetetrahydrofolate. [Protein]-S8-aminomethyldihydrolipoyllysine + Tetrahydrofolate <=> Dihydrolipoylprotein + 5,10-Methylenetetrahydrofolate + Ammonia (R04125, EC 2.1.2.10). Catalysed by glycine cleavage system T protein (aminomethyltransferase): gcvT (GYM46_12795).
- 5,10-Methylenetetrahydrofolate <=> Dihydrofolate. dUMP + 5,10-Methylenetetrahydrofolate <=> Dihydrofolate + dTMP (R02101, EC 2.1.1.45). Catalysed by thymidylate synthase: GYM46_16200.
- Dihydrofolate <=> Tetrahydrofolate. Tetrahydrofolate + NAD+ <=> Dihydrofolate + NADH + H+ (R00936, EC 1.5.1.3). Catalysed by dihydrofolate reductase: GYM46_16210.
- Dihydrofolate <=> Tetrahydrofolate. Tetrahydrofolate + NADP+ <=> Dihydrofolate + NADPH + H+ (R00939, EC 1.5.1.3). Catalysed by dihydrofolate reductase: GYM46_16210.
- 5,10-Methylenetetrahydrofolate => 5-Methyltetrahydrofolate. 5-Methyltetrahydrofolate + NAD+ <=> 5,10-Methylenetetrahydrofolate + NADH + H+ (R07168, EC 1.5.1.54). Catalysed by methylenetetrahydrofolate reductase (NADH): metF (GYM46_13645).
- 5,10-Methenyltetrahydrofolate => Folinic acid. Folinic acid <=> 5,10-Methenyltetrahydrofolate + H2O (R02300, EC 2.1.2.10). Catalysed by glycine cleavage system T protein (aminomethyltransferase): gcvT.
- Folinic acid => 5,10-Methenyltetrahydrofolate. ATP + Folinic acid + H+ <=> ADP + Orthophosphate + 5,10-Methenyltetrahydrofolate (R02301, EC 6.3.3.2). Catalysed by 5-formyltetrahydrofolate cyclo-ligase: GYM46_03605.
- 5,10-Methenyltetrahydrofolate => Tetrahydrofolate. 5'-Phosphoribosylglycinamide + 5,10-Methenyltetrahydrofolate + H2O <=> 5'-Phosphoribosyl-N-formylglycinamide + Tetrahydrofolate (R04326, EC 2.1.2.2). Catalysed by phosphoribosylglycinamide formyltransferase 1: GYM46_01260.
- 10-Formyltetrahydrofolate => Tetrahydrofolate. 10-Formyltetrahydrofolate + H2O <=> Formate + Tetrahydrofolate (R00944, EC 3.5.1.10). Catalysed by formyltetrahydrofolate deformylase: purU (GYM46_03455).
- 10-Formyltetrahydrofolate <=> Tetrahydrofolate. 10-Formyltetrahydrofolate + 5'-Phosphoribosylglycinamide <=> Tetrahydrofolate + 5'-Phosphoribosyl-N-formylglycinamide (R04325, EC 2.1.2.2). Catalysed by phosphoribosylglycinamide formyltransferase 1: GYM46_01260.
- 10-Formyltetrahydrofolate <=> Tetrahydrofolate. 10-Formyltetrahydrofolate + 1-(5'-Phosphoribosyl)-5-amino-4-imidazolecarboxamide <=> Tetrahydrofolate + 1-(5'-Phosphoribosyl)-5-formamido-4-imidazolecarboxamide (R04560, EC 2.1.2.3). Catalysed by phosphoribosylaminoimidazolecarboxamide formyltransferase / IMP cyclohydrolase: purH (GYM46_07140).
- Folate => Tetrahydrofolate. Tetrahydrofolate + 2 NAD+ <=> Folate + 2 NADH + 2 H+ (R00937, EC 1.5.1.3). Catalysed by dihydrofolate reductase: GYM46_16210.
- Folate => Tetrahydrofolate. Tetrahydrofolate + 2 NADP+ <=> Folate + 2 NADPH + 2 H+ (R00940, EC 1.5.1.3). Catalysed by dihydrofolate reductase: GYM46_16210.
- Folate <=> Dihydrofolate. Dihydrofolate + NAD+ <=> Folate + NADH + H+ (R02235, EC 1.5.1.3). Catalysed by dihydrofolate reductase: GYM46_16210.
- Folate <=> Dihydrofolate. Dihydrofolate + NADP+ <=> Folate + NADPH + H+ (R02236, EC 1.5.1.3). Catalysed by dihydrofolate reductase: GYM46_16210.

## Other genes on the map
- lpdA (GYM46_02235): dihydrolipoyl dehydrogenase [K00382; EC 1.8.1.4]
- lpdA (GYM46_07185): dihydrolipoyl dehydrogenase [K00382; EC 1.8.1.4]
- lpdA (GYM46_07770): dihydrolipoyl dehydrogenase [K00382; EC 1.8.1.4]
- lpdA (GYM46_08810): dihydrolipoyl dehydrogenase [K00382; EC 1.8.1.4]
- GYM46_12780: glycine dehydrogenase subunit 2 [K00283; EC 1.4.4.2]
- GYM46_12785: aminomethyl-transferring glycine dehydrogenase subunit GcvPA [K00282; EC 1.4.4.2]
- gcvH (GYM46_12790): glycine cleavage system protein GcvH [K02437]
- lpdA (GYM46_16315): dihydrolipoyl dehydrogenase [K00382; EC 1.8.1.4]

## Compounds on the reference map, across all species
ATP; S-Adenosyl-L-methionine; S-Adenosyl-L-homocysteine; Glycine; L-Serine; L-Methionine; L-Cysteine; Tetrahydrofolate; Choline; 5,10-Methylenetetrahydrofolate; L-Homocysteine; Adenosine; Sarcosine; 10-Formyltetrahydrofolate; dTMP; dUMP; Dihydrofolate; 5-Methyltetrahydrofolate; 5,10-Methenyltetrahydrofolate; Folate; Betaine aldehyde; 5-Formiminotetrahydrofolate; Betaine; N,N-Dimethylglycine; L-Cystathionine; Folinic acid

## Modules complete in this genome
- Tetrahydrofolate biosynthesis, GTP => THF (M00126)
- Methionine degradation (M00035)
- Cysteine biosynthesis, homocysteine + serine => cysteine (M00338)
- Glycine cleavage system (M00621)

## Related pathways
- Glycine, serine and threonine metabolism; Cysteine and methionine metabolism; Folate biosynthesis
